AMP biosynthesis via de novo pathway in Nitrosomonas marina

Class: Purine metabolism. Proteins placed by automatic annotation (unreviewed entries).

Sub-pathway: AMP from IMP
Step 1 of 2: adenylosuccinate synthase (EC 6.3.4.4). Genes: purA (SAMN05216326_10549, A0A1H9ZTM3)
  IMP + L-aspartate + GTP = N(6)-(1,2-dicarboxyethyl)-AMP + GDP + phosphate + 2 H(+) [RHEA:15753]
Step 2 of 2: adenylosuccinate lyase (EC 4.3.2.2). Genes: SAMN05216326_10620 (A0A1I0A613)
  N(6)-(1,2-dicarboxyethyl)-AMP = fumarate + AMP [RHEA:16853]
  (2S)-2-[5-amino-1-(5-phospho-beta-D-ribosyl)imidazole-4-carboxamido]succinate = 5-amino-1-(5-phospho-beta-D-ribosyl)imidazole-4-carboxamide + fumarate [RHEA:23920]
